Other glycan degradation - Aliivibrio salmonicida
KEGG pathway vsa00511
Organism: Aliivibrio salmonicida (Prokaryotes > Bacteria > other Gammaproteobacteria > Aliivibrio)
Projected from a reference pathway through KEGG orthologs, so not all of it need apply to this organism.
Class: Metabolism > Glycan biosynthesis and metabolism

Genes
exoI (VSAL_I2583): beta-hexosaminidase (beta-N-acetylglucosaminidase) [K12373; EC 3.2.1.52]
VSAL_I2989: putative beta-N-acetylhexosaminidase [K12373; EC 3.2.1.52]
chb (VSAL_II0050): N,N'-diacetylchitobiase precursor (chitobiase) [K12373; EC 3.2.1.52]
